A KEGG organism pathway
Organism: Arthrobacter sulfonylureivorans (Prokaryotes > Bacteria > Actinomycetota > Arthrobacter)
The steps and any description are KEGG's general ones. This genome's genes are matched to them by orthology.

Reaction sequence 1:
1) L-Valine <=> 3-Methyl-2-oxobutanoic acid. L-Valine + 2-Oxoglutarate <=> 3-Methyl-2-oxobutanoic acid + L-Glutamate (R01214, EC 2.6.1.42). Catalysed by branched-chain amino acid aminotransferase: MNQ99_08275.
2) 3-Methyl-2-oxobutanoic acid => 2-Dehydropantoate. 5,10-Methylenetetrahydrofolate + 3-Methyl-2-oxobutanoic acid + H2O <=> Tetrahydrofolate + 2-Dehydropantoate (R01226, EC 2.1.2.11). Catalysed by 3-methyl-2-oxobutanoate hydroxymethyltransferase: panB (MNQ99_11900).
3) 2-Dehydropantoate <=> (R)-Pantoate. (R)-Pantoate + NADP+ <=> 2-Dehydropantoate + NADPH + H+ (R02472, EC 1.1.1.169). Catalysed by 2-dehydropantoate 2-reductase: MNQ99_01175.
4) New starting compound: L-Aspartate => beta-Alanine. L-Aspartate <=> beta-Alanine + CO2 (R00489, EC 4.1.1.11). Catalysed by aspartate 1-decarboxylase: MNQ99_03780.
5) (R)-Pantoate + beta-Alanine => Pantothenate. ATP + (R)-Pantoate + beta-Alanine <=> AMP + Diphosphate + Pantothenate (R02473, EC 6.3.2.1). Catalysed by pantoate--beta-alanine ligase: panC (MNQ99_00510).

Reaction sequence 2:
1) Pantothenate => D-4'-Phosphopantothenate. ATP + Pantothenate <=> ADP + D-4'-Phosphopantothenate (R03018, EC 2.7.1.33). Catalysed by type I pantothenate kinase: coaA (MNQ99_05600).
2) D-4'-Phosphopantothenate => (R)-4'-Phosphopantothenoyl-L-cysteine. CTP + D-4'-Phosphopantothenate + L-Cysteine <=> CMP + Diphosphate + (R)-4'-Phosphopantothenoyl-L-cysteine (R04231, EC 6.3.2.5). Catalysed by phosphopantothenoylcysteine decarboxylase / phosphopantothenate---cysteine ligase: MNQ99_10050.
3) (R)-4'-Phosphopantothenoyl-L-cysteine => Pantetheine 4'-phosphate. (R)-4'-Phosphopantothenoyl-L-cysteine <=> Pantetheine 4'-phosphate + CO2 (R03269, EC 4.1.1.36). Catalysed by phosphopantothenoylcysteine decarboxylase / phosphopantothenate---cysteine ligase: MNQ99_10050.
4) Pantetheine 4'-phosphate <=> Dephospho-CoA. ATP + Pantetheine 4'-phosphate <=> Diphosphate + Dephospho-CoA (R03035, EC 2.7.7.3). Catalysed by pantetheine-phosphate adenylyltransferase: coaD (MNQ99_08535).
5) Dephospho-CoA => CoA. ATP + Dephospho-CoA <=> ADP + CoA (R00130, EC 2.7.1.24). Catalysed by dephospho-CoA kinase: coaE (MNQ99_11125).

Further reactions:
- 3-Aminopropanal => beta-Alanine. 3-Aminopropanal + NAD+ + H2O <=> beta-Alanine + NADH + H+ (R00904, EC 1.2.1.3). Catalysed by aldehyde dehydrogenase (NAD+): MNQ99_06115, MNQ99_16480.
- CoA + Apo-[acyl-carrier protein] => Acyl-carrier protein + Adenosine 3',5'-bisphosphate. CoA + Apo-[acyl-carrier protein] <=> Adenosine 3',5'-bisphosphate + Acyl-carrier protein (R01625, EC 2.7.8.7, 2.7.8.-). Catalysed by holo-[acyl-carrier protein] synthase: MNQ99_05610; 4'-phosphopantetheinyl transferase: MNQ99_12355.
- Pyruvate => (S)-2-Acetolactate. (S)-2-Acetolactate + CO2 <=> 2 Pyruvate (R00226, EC 2.2.1.6). Catalysed by acetolactate synthase I/II/III large subunit: MNQ99_08145, MNQ99_14590, MNQ99_14785, MNQ99_15515, MNQ99_17360; acetolactate synthase I/III small subunit: ilvN (MNQ99_08150).
- (S)-2-Acetolactate => (R)-2,3-Dihydroxy-3-methylbutanoate. (R)-2,3-Dihydroxy-3-methylbutanoate + NADP+ <=> (S)-2-Acetolactate + NADPH + H+ (R04439, EC 1.1.1.86). Catalysed by ketol-acid reductoisomerase: ilvC (MNQ99_08155).
- (R)-2,3-Dihydroxy-3-methylbutanoate => 3-Methyl-2-oxobutanoic acid. (R)-2,3-Dihydroxy-3-methylbutanoate <=> 3-Methyl-2-oxobutanoic acid + H2O (R04441, EC 4.2.1.9). Catalysed by dihydroxy-acid dehydratase: ilvD (MNQ99_08140).
- 3-Ureidopropionate => beta-Alanine. 3-Ureidopropionate + H2O <=> beta-Alanine + CO2 + Ammonia (R00905, EC 3.5.1.6). Catalysed by beta-ureidopropionase / N-carbamoyl-L-amino-acid hydrolase: MNQ99_13100, MNQ99_14775, MNQ99_16780.
- Pantetheine => Pantetheine 4'-phosphate. ATP + Pantetheine <=> ADP + Pantetheine 4'-phosphate (R02971, EC 2.7.1.33). Catalysed by type I pantothenate kinase: coaA.
- N-((R)-Pantothenoyl)-L-cysteine => (R)-4'-Phosphopantothenoyl-L-cysteine. ATP + N-((R)-Pantothenoyl)-L-cysteine <=> ADP + (R)-4'-Phosphopantothenoyl-L-cysteine (R04391, EC 2.7.1.33). Catalysed by type I pantothenate kinase: coaA.

The pathway described above: Pantothenate and CoA biosynthesis - Arthrobacter sulfonylureivorans
KEGG pathway asuf00770
Class: Metabolism > Metabolism of cofactors and vitamins

Modules complete in this genome:
- Valine/isoleucine biosynthesis, pyruvate => valine / 2-oxobutanoate => isoleucine (M00019)
- Pantothenate biosynthesis, valine/L-aspartate => pantothenate (M00119)
- Coenzyme A biosynthesis, pantothenate => CoA (M00120)
